L-arginine biosynthesis in Thioclava atlantica

Class: Amino-acid biosynthesis. Proteins placed by automatic annotation (unreviewed entries).

Sub-pathway: N(2)-acetyl-L-ornithine from L-glutamate
Step 1 of 4: amino-acid N-acetyltransferase (EC 2.3.1.1); glutamate N-acetyltransferase (EC 2.3.1.35). Genes: argJ (DW2_08801, A0A085TWG3)
  L-glutamate + acetyl-CoA = N-acetyl-L-glutamate + CoA + H(+) [RHEA:24292]
  N(2)-acetyl-L-ornithine + L-glutamate = N-acetyl-L-glutamate + L-ornithine [RHEA:15349]
Step 2 of 4: acetylglutamate kinase (EC 2.7.2.8). Genes: argB (DW2_06303, A0A085TXV4)
  N-acetyl-L-glutamate + ATP = N-acetyl-L-glutamyl 5-phosphate + ADP [RHEA:14629]
Step 3 of 4: N-acetyl-gamma-glutamyl-phosphate reductase (EC 1.2.1.38). Genes: argC (DW2_07288, A0A085TYF1)
  N-acetyl-L-glutamate 5-semialdehyde + phosphate + NADP(+) = N-acetyl-L-glutamyl 5-phosphate + NADPH + H(+) [RHEA:21588]
Step 4 of 4: acetylornithine transaminase (EC 2.6.1.11). Genes: argD (DW2_00655, A0A085U0X6)
  N(2)-acetyl-L-ornithine + 2-oxoglutarate = N-acetyl-L-glutamate 5-semialdehyde + L-glutamate [RHEA:18049]

Sub-pathway: carbamoyl phosphate from bicarbonate
Step 1 of 1: carbamoyl-phosphate synthase (glutamine-hydrolyzing) (EC 6.3.5.5). Genes: carA (DW2_00545, A0A085U0V4)
  hydrogencarbonate + L-glutamine + 2 ATP + H2O = carbamoyl phosphate + L-glutamate + 2 ADP + phosphate + 2 H(+) [RHEA:18633]
  L-glutamine + H2O = L-glutamate + NH4(+) [RHEA:15889]
Step 1 of 1: carbamoyl-phosphate synthase (glutamine-hydrolyzing) (EC 6.3.5.5); carbamoyl-phosphate synthase (ammonia) (EC 6.3.4.16). Genes: carB (DW2_01270, A0A085U199)
  hydrogencarbonate + L-glutamine + 2 ATP + H2O = carbamoyl phosphate + L-glutamate + 2 ADP + phosphate + 2 H(+) [RHEA:18633]
  hydrogencarbonate + NH4(+) + 2 ATP = carbamoyl phosphate + 2 ADP + phosphate + 2 H(+) [RHEA:18029]

Sub-pathway: L-arginine from L-ornithine and carbamoyl phosphate
Step 2 of 3: argininosuccinate synthase (EC 6.3.4.5). Genes: argG (DW2_08856, A0A085TWH4)
  L-citrulline + L-aspartate + ATP = 2-(N(omega)-L-arginino)succinate + AMP + diphosphate + H(+) [RHEA:10932]
Step 3 of 3: argininosuccinate lyase (EC 4.3.2.1). Genes: argH (DW2_05125, A0A085TZ37)
  2-(N(omega)-L-arginino)succinate = fumarate + L-arginine [RHEA:24020]
